FAD biosynthesis in Pheucticus melanocephalus

Class: Cofactor biosynthesis. Proteins placed by automatic annotation (unreviewed entries).

Sub-pathway: FAD from FMN
Step 1 of 1: FAD synthase (EC 2.7.7.2). Genes: Flad1 (PHEMEL_R09255, A0A7K7DP92)
  FMN + ATP + H(+) = FAD + diphosphate [RHEA:17237]
